# Phosphonate and phosphinate metabolism - Pristimantibacillus lignocellulolyticus
KEGG pathway plig00440
Organism: Pristimantibacillus lignocellulolyticus (Prokaryotes > Bacteria > Bacilli > Pristimantibacillus)
The steps and any description are KEGG's general ones. This genome's genes are matched to them by orthology.
Class: Metabolism > Metabolism of other amino acids

[Reactions]
- alpha-D-Ribose 1-methylphosphonate 5-triphosphate => alpha-D-Ribose 1-methylphosphonate 5-phosphate. alpha-D-Ribose 1-methylphosphonate 5-triphosphate + H2O <=> alpha-D-Ribose 1-methylphosphonate 5-phosphate + Diphosphate (R10186, EC 3.6.1.63). Catalysed by alpha-D-ribose 1-methylphosphonate 5-triphosphate diphosphatase: NAG76_12580.
- alpha-D-Ribose 1,2-cyclic phosphate 5-phosphate => D-Ribose 1,5-bisphosphate. alpha-D-Ribose 1,2-cyclic phosphate 5-phosphate + H2O <=> D-Ribose 1,5-bisphosphate (R10205, EC 3.1.4.55). Catalysed by phosphoribosyl 1,2-cyclic phosphate phosphodiesterase: NAG76_00020, NAG76_19190.
